Organism: Acidiphilium cryptum JF-5. Proteins placed by automatic annotation (unreviewed entries).

Sub-pathway: L-glutamate from L-proline
Step 2 of 2: L-glutamate gamma-semialdehyde dehydrogenase (EC 1.2.1.88); proline dehydrogenase (EC 1.5.5.2). Genes: Acry_1039 (A5FXC3)
  L-glutamate 5-semialdehyde + NAD(+) + H2O = L-glutamate + NADH + 2 H(+) [RHEA:30235]
  L-proline + a quinone = (S)-1-pyrroline-5-carboxylate + a quinol + H(+) [RHEA:23784]

Pathway: L-proline degradation into L-glutamate (amino-acid degradation) in Acidiphilium cryptum JF-5.
